# Lysine degradation - Hwangdonia lutea
KEGG pathway hws00310
Organism: Hwangdonia lutea (Prokaryotes > Bacteria > Bacteroidota > Hwangdonia)
Derived from the reference map by orthology, which does not show that the pathway is active here.
Only part of this genome's gene assignments is listed here.
Class: Metabolism > Amino acid metabolism

Reactions
5-Oxopentanoate <=> Glutarate. 5-Oxopentanoate + NAD+ + H2O <=> Glutarate + NADH + H+ (R02401, EC 1.2.1.20). Catalysed by succinate-semialdehyde dehydrogenase / glutarate-semialdehyde dehydrogenase: RNZ46_01200, RNZ46_13640.
[Dihydrolipoyllysine-residue succinyltransferase] S-glutaryldihydrolipoyllysine => Glutaryl-CoA. Glutaryl-CoA + Enzyme N6-(dihydrolipoyl)lysine <=> CoA + [Dihydrolipoyllysine-residue succinyltransferase] S-glutaryldihydrolipoyllysine (R02571, EC 2.3.1.61). Catalysed by 2-oxoglutarate dehydrogenase E2 component (dihydrolipoamide succinyltransferase): odhB (RNZ46_08485).
Enzyme N6-(dihydrolipoyl)lysine => Enzyme N6-(lipoyl)lysine. Enzyme N6-(dihydrolipoyl)lysine + NAD+ <=> Enzyme N6-(lipoyl)lysine + NADH + H+ (R07618, EC 1.8.1.4). Catalysed by dihydrolipoyl dehydrogenase: lpdA (RNZ46_01840), lpdA (RNZ46_01945).
